Lipid metabolism > lipid droplet-associated activities > dehydrogenase (STEROLEOSIN/SLO/HSD)
Tarenaya hassleriana, MapMan bin assignment (PLAZA 5.0)

Identifier: 5.9.4
Parent bin: Lipid metabolism > lipid droplet-associated activities

Genes assigned to this bin (8):
THA.LOC104803153 THA.LOC104806756 THA.LOC104811572 THA.LOC104811573 THA.LOC104811575 THA.LOC104811576 THA.LOC104811579 THA.LOC104825026
